One subsystem of EMBL GEMs Porphyrobacter tepidarius DSM 10594, a genome-scale metabolic model of Porphyrobacter tepidarius DSM 10594: 20 reactions and 18 genes.
The model file names no subsystems; reactions are grouped by the subsystem or pathway that their identifiers have in BiGG, VMH, KEGG or MetaCyc, so a group may be only a fragment of its pathway.

1. 3-hydroxyisobutyryl-CoA hydrolase, EC 3.1.2.4
   H2O + (S)-3-Hydroxyisobutyryl-CoA -> CoA + H+ + 3-Hydroxy-2-methylpropanoate  (cytosol)

2. 3-hydroxyisobutyrate dehydrogenase, EC 1.1.1.35
   NAD+ + 3-Hydroxy-2-methylpropanoate -> H+ + NADH + (S)-Methylmalonate semialdehyde  (cytosol)
   Genes: WP_086617565.1

3. Acetolactate synthase, EC 2.2.1.6
   H+ + 2 Pyruvate -> (S)-2-Acetolactate + CO2  (cytosol)
   Genes: WP_086616778.1 or (WP_086618504.1 and WP_086618506.1)

4. Ketol-acid reductoisomerase (2,3-dihydroxy-3-methylbutanoate), EC 1.1.1.86
   (R)-2,3-Dihydroxy-3-methylbutanoate + NADP+ <-> (S)-2-Acetolactate + H+ + NADPH  (cytosol)
   Genes: WP_086618508.1

5. Acyl CoA dehydrogenase  isobutyryl CoA, EC 1.3.99.2
   O2 + 2 Isobutyryl-CoA -> 2 H2O + 2 2-Methylprop-2-enoyl-CoA  (cytosol)
   Genes: WP_086619315.1

6. Dihydroxy-acid dehydratase (2,3-dihydroxy-3-methylbutanoate), EC 4.2.1.9
   (R)-2,3-Dihydroxy-3-methylbutanoate -> 3-Methyl-2-oxobutanoate + H2O  (cytosol)
   Genes: WP_086617113.1 or WP_086617162.1 or WP_086617220.1

7. 2-isopropylmalate synthase, EC 2.3.3.13
   3-Methyl-2-oxobutanoate + Acetyl-CoA + H2O -> 3-Carboxy-3-hydroxy-4-methylpentanoate + CoA + H+  (cytosol)
   Genes: WP_086618512.1

8. 2-isopropylmalate hydratase, EC 4.2.1.33
   2-Isopropylmaleate + H2O <-> 3-Carboxy-3-hydroxy-4-methylpentanoate  (cytosol)
   Genes: WP_086616710.1 or (WP_086616708.1 and WP_086616710.1) or (WP_086616710.1 and WP_086617632.1)

9. Valine dehydrogenase, EC 1.4.1.23, 1.4.1.9
   H2O + NAD+ + L-Valine <-> 3-Methyl-2-oxobutanoate + H+ + NADH + Ammonium  (cytosol)
   Genes: WP_086616911.1

10. Valine transaminase, EC 2.6.1.6
   2-Oxoglutarate + L-Valine <-> 3-Methyl-2-oxobutanoate + L-Glutamate  (cytosol)
   Genes: WP_086617416.1

11. Isoleucine transaminase, EC 2.6.1.42
   2-Oxoglutarate + L-Isoleucine <-> (S)-3-Methyl-2-oxopentanoate + L-Glutamate  (cytosol)
   Genes: WP_086617416.1

12. Leucine transaminase, EC 2.6.1.67
   2-Oxoglutarate + L-Leucine <-> 4-Methyl-2-oxopentanoate + L-Glutamate  (cytosol)
   Genes: WP_086617416.1

13. L leucine dehydrogenase, EC 1.4.1.9
   H2O + L-Leucine + NAD+ <-> 4-Methyl-2-oxopentanoate + H+ + NADH + Ammonium  (cytosol)
   Genes: WP_086616911.1

14. 3-isopropylmalate dehydrogenase, EC 1.1.1.85
   3-Carboxy-2-hydroxy-4-methylpentanoate + NAD+ -> 3-Carboxy-4-methyl-2-oxopentanoate + H+ + NADH  (cytosol)
   Genes: WP_086617409.1

15. 2-Oxo-4-methyl-3-carboxypentanoate decarboxylation, EC 1.1.1.85
   3-Carboxy-4-methyl-2-oxopentanoate + H+ -> 4-Methyl-2-oxopentanoate + CO2  (cytosol)
   Genes: none (spontaneous)

16. 3-isopropylmalate dehydratase, EC 4.2.1.33
   3-Carboxy-2-hydroxy-4-methylpentanoate <-> 2-Isopropylmaleate + H2O  (cytosol)
   Genes: WP_086616710.1 or (WP_086616708.1 and WP_086616710.1) or (WP_086616710.1 and WP_086617632.1)

17. L-threonine deaminase, EC 4.3.1.19
   L-Threonine -> 2-Oxobutanoate + Ammonium  (cytosol)
   Genes: WP_086617013.1 or WP_086619828.1

18. 2-aceto-2-hydroxybutanoate synthase, EC 2.2.1.6
   2-Oxobutanoate + H+ + Pyruvate -> (S)-2-Aceto-2-hydroxybutanoate + CO2  (cytosol)
   Genes: WP_086618504.1 and WP_086618506.1

19. Ketol-acid reductoisomerase (2-Acetolactate), EC 1.1.1.86
   (S)-2-Aceto-2-hydroxybutanoate + H+ + NADPH <-> (R)-2,3-Dihydroxy-3-methylpentanoate + NADP+  (cytosol)
   Genes: WP_086618508.1

20. Dihydroxy-acid dehydratase (2,3-dihydroxy-3-methylpentanoate), EC 4.2.1.9
   (R)-2,3-Dihydroxy-3-methylpentanoate -> (S)-3-Methyl-2-oxopentanoate + H2O  (cytosol)
   Genes: WP_086617113.1 or WP_086617162.1 or WP_086617220.1

Subsystem: Valine, leucine, and isoleucine metabolism